Methylglyoxal degradation in Octadecabacter ascidiaceicola

Class: Secondary metabolite metabolism. Proteins placed by automatic annotation (unreviewed entries).

Sub-pathway: (R)-lactate from methylglyoxal
Step 2 of 2: hydroxyacylglutathione hydrolase (EC 3.1.2.6). Genes: gloB_2 (OCA8868_01144, A0A238K1U2)
  an S-(2-hydroxyacyl)glutathione + H2O = a 2-hydroxy carboxylate + glutathione + H(+) [RHEA:21864]
